Organism: Cucumis sativus. Proteins placed by automatic annotation (unreviewed entries).

Sub-pathway: GDP-L-fucose from GDP-alpha-D-mannose
Step 2 of 2: GDP-L-fucose synthase (EC 1.1.1.271). Genes: Csa_2G036660 (A0A0A0LH41)
  GDP-beta-L-fucose + NADP(+) = GDP-4-dehydro-alpha-D-rhamnose + NADPH + H(+) [RHEA:18885]

Pathway: GDP-L-fucose biosynthesis via de novo pathway (nucleotide-sugar biosynthesis) in Cucumis sativus.
